A KEGG organism pathway
Organism: Tachyglossus aculeatus (Australian echidna) (Eukaryotes > Animals > Mammals > Monotremata)
Derived from the reference map by orthology, which does not show that the pathway is active here.
Only part of this genome's gene assignments is listed here.

Interactions and regulation (reference wiring, genes placed by orthology):
  BGC 945 inhibits TYMS.
  Plevitrexed (INN) inhibits TYMS.
  Talotrexin ammonium (USAN) inhibits DHFR.
  Trimetrexate (USAN/INN) inhibits DHFR.
  CHUK/IKBKB/IKBKG indirectly activates NFKB1/RELA/119941757 [RELA].
  NFKB1/RELA/119941757 [RELA] induces expression of TNF, 119934295 [IL1B] and IL6.

Genes:
  DHFR (119944531): dihydrofolate reductase [K00287; EC 1.5.1.3]
  MTR (119940749): 5-methyltetrahydrofolate--homocysteine methyltransferase [K00548; EC 2.1.1.13]
  TYMS (119928270): thymidylate synthase [K00560; EC 2.1.1.45]
  SHMT2 (119933158): glycine hydroxymethyltransferase [K00600; EC 2.1.2.1]
  SHMT1 (119942761): glycine hydroxymethyltransferase [K00600; EC 2.1.2.1]
  ATIC (119930840): phosphoribosylaminoimidazolecarboxamide formyltransferase / IMP cyclohydrolase [K00602; EC 2.1.2.3, 3.5.4.10]
  GGH (119945563): gamma-glutamyl hydrolase [K01307; EC 3.4.19.9]
  FPGS (119926580): folylpolyglutamate synthase [K01930; EC 6.3.2.17]
  NFKB1 (119947659): nuclear factor NF-kappa-B p105 subunit [K02580]
  TNF (119947339): tumor necrosis factor superfamily, member 2 [K03156]
  CHUK (119938078): inhibitor of nuclear factor kappa-B kinase subunit alpha [K04467; EC 2.7.11.10]
  119934295: interleukin 1 beta [K04519]
  119941757: transcription factor p65 [K04735]
  RELA (119943910): transcription factor p65 [K04735]
  IL6 (119922828): interleukin 6 [K05405]
  ABCC1 (119942020): ATP-binding cassette, subfamily C (CFTR/MRP), member 1 [K05665; EC 7.6.2.3]
  ABCC2 (119925570): ATP-binding cassette, subfamily C (CFTR/MRP), member 2 [K05666]
  ABCC3 (119937737): ATP-binding cassette, subfamily C (CFTR/MRP), member 3 [K05667]
  ABCC5 (119925952): ATP-binding cassette, subfamily C (CFTR/MRP), member 5 [K05668]
  ABCC4 (119939321): ATP-binding cassette, subfamily C (CFTR/MRP), member 4 [K05673]
  119938305: ATP-binding cassette, subfamily G (WHITE), member 2 [K05681]
  ABCG2 (119947601): ATP-binding cassette, subfamily G (WHITE), member 2 [K05681]
  IKBKB (119928394): inhibitor of nuclear factor kappa-B kinase subunit beta [K07209; EC 2.7.11.10]
  IKBKG (119930088): inhibitor of nuclear factor kappa-B kinase subunit gamma [K07210]
  GART (119945141): phosphoribosylamine--glycine ligase / phosphoribosylglycinamide formyltransferase / phosphoribosylformylglycinamidine cyclo-ligase [K11787; EC 6.3.4.13, 2.1.2.2, 6.3.3.1]
  119948729: folate receptor [K13649]
  SLC19A1 (119930907): solute carrier family 19 (folate transporter), member 1 [K14609]
  SLC46A1 (119939079): MFS transporter, PCFT/HCP family, solute carrier family 46 (folate transporter), member 1 [K14613]
  MTHFR (119928296): methylenetetrahydrofolate reductase (NADPH) [K25004; EC 1.5.1.53]

The pathway described above: Antifolate resistance - Tachyglossus aculeatus (Australian echidna)
KEGG pathway tacu01523
Class: Human Diseases > Drug resistance: antineoplastic
